Regulon: augustus_masked-scaffold5089-abinit-gene-1.7 targets (part 6 of 8)
Species: Eragrostis tef
Database: PlantRegMap
Method: promoter scan with the factor's binding motif, no further support

Genes with the motif in their promoter, continued:
maker-scaffold521-augustus-gene-0.22, maker-scaffold521-augustus-gene-0.23, maker-scaffold521-snap-gene-1.33, maker-scaffold5210-augustus-gene-0.27, maker-scaffold5214-augustus-gene-0.32, maker-scaffold5214-augustus-gene-1.38, maker-scaffold5214-snap-gene-0.41, maker-scaffold5214-snap-gene-1.41, maker-scaffold5214-snap-gene-1.42, maker-scaffold5214-snap-gene-1.45, maker-scaffold5223-snap-gene-0.10, maker-scaffold5225-augustus-gene-0.18, maker-scaffold5237-augustus-gene-0.21, maker-scaffold5238-snap-gene-0.27, maker-scaffold5243-augustus-gene-1.11, maker-scaffold5244-augustus-gene-0.13, maker-scaffold5246-augustus-gene-0.30, maker-scaffold5246-augustus-gene-0.32, maker-scaffold525-augustus-gene-1.29, maker-scaffold525-augustus-gene-2.23, maker-scaffold525-augustus-gene-2.25, maker-scaffold525-snap-gene-3.51, maker-scaffold5252-augustus-gene-1.34, maker-scaffold5252-snap-gene-0.42, maker-scaffold5257-augustus-gene-0.24,
maker-scaffold526-augustus-gene-0.22, maker-scaffold526-augustus-gene-0.23, maker-scaffold526-augustus-gene-2.25, maker-scaffold5272-augustus-gene-0.20, maker-scaffold5273-augustus-gene-0.17, maker-scaffold5275-snap-gene-0.41, maker-scaffold5276-snap-gene-0.25, maker-scaffold5276-snap-gene-0.26, maker-scaffold5280-augustus-gene-0.33, maker-scaffold5283-augustus-gene-0.37, maker-scaffold5283-augustus-gene-0.38, maker-scaffold5286-augustus-gene-0.48, maker-scaffold5286-augustus-gene-0.50, maker-scaffold5289-snap-gene-0.28, maker-scaffold529-augustus-gene-0.29, maker-scaffold5290-augustus-gene-0.27, maker-scaffold5290-snap-gene-0.34, maker-scaffold5294-snap-gene-0.34, maker-scaffold5297-augustus-gene-0.39, maker-scaffold5297-augustus-gene-0.40, maker-scaffold5297-snap-gene-0.51, maker-scaffold5298-augustus-gene-1.8, maker-scaffold53-augustus-gene-1.15, maker-scaffold5306-augustus-gene-2.49, maker-scaffold5306-augustus-gene-2.53,
maker-scaffold5311-augustus-gene-1.26, maker-scaffold5311-snap-gene-3.12, maker-scaffold5313-snap-gene-0.36, maker-scaffold5314-augustus-gene-0.16, maker-scaffold5315-snap-gene-1.28, maker-scaffold5315-snap-gene-2.17, maker-scaffold532-snap-gene-0.25, maker-scaffold5321-augustus-gene-0.30, maker-scaffold5322-augustus-gene-1.36, maker-scaffold5322-augustus-gene-1.39, maker-scaffold5322-snap-gene-0.42, maker-scaffold5324-snap-gene-0.22, maker-scaffold5326-augustus-gene-0.16, maker-scaffold5326-snap-gene-0.18, maker-scaffold5329-augustus-gene-0.40, maker-scaffold5329-augustus-gene-0.41, maker-scaffold533-snap-gene-1.28, maker-scaffold5332-snap-gene-0.30, maker-scaffold5335-augustus-gene-0.33, maker-scaffold5339-augustus-gene-0.31, maker-scaffold5339-snap-gene-0.43, maker-scaffold5342-snap-gene-1.38, maker-scaffold5345-augustus-gene-0.32, maker-scaffold5345-augustus-gene-1.32, maker-scaffold5347-augustus-gene-0.25,
maker-scaffold5348-snap-gene-0.32, maker-scaffold5350-augustus-gene-1.53, maker-scaffold5350-snap-gene-0.56, maker-scaffold5353-augustus-gene-1.22, maker-scaffold5353-snap-gene-1.28, maker-scaffold5353-snap-gene-1.33, maker-scaffold5357-snap-gene-0.42, maker-scaffold5361-snap-gene-0.28, maker-scaffold5368-augustus-gene-1.26, maker-scaffold5368-snap-gene-1.36, maker-scaffold5369-augustus-gene-0.38, maker-scaffold5372-augustus-gene-0.26, maker-scaffold5373-augustus-gene-1.30, maker-scaffold5373-augustus-gene-1.36, maker-scaffold5373-snap-gene-1.44, maker-scaffold5374-augustus-gene-0.20, maker-scaffold5376-augustus-gene-1.21, maker-scaffold5380-snap-gene-1.54, maker-scaffold5382-snap-gene-0.35, maker-scaffold5383-augustus-gene-0.37, maker-scaffold5383-snap-gene-1.11, maker-scaffold5386-augustus-gene-0.12, maker-scaffold5389-augustus-gene-0.20, maker-scaffold5398-snap-gene-0.29, maker-scaffold5398-snap-gene-0.32,
maker-scaffold54-snap-gene-0.5, maker-scaffold5404-augustus-gene-0.33, maker-scaffold5404-snap-gene-0.42, maker-scaffold5410-augustus-gene-0.20, maker-scaffold5417-augustus-gene-0.29, maker-scaffold5418-snap-gene-0.15, maker-scaffold5421-snap-gene-0.55, maker-scaffold5437-snap-gene-0.23, maker-scaffold5445-snap-gene-0.35, maker-scaffold5454-snap-gene-0.7, maker-scaffold5455-snap-gene-0.27, maker-scaffold5457-augustus-gene-0.30, maker-scaffold5457-augustus-gene-0.31, maker-scaffold5458-snap-gene-0.37, maker-scaffold5463-augustus-gene-0.19, maker-scaffold5463-augustus-gene-0.20, maker-scaffold5463-augustus-gene-0.23, maker-scaffold547-augustus-gene-1.33, maker-scaffold547-snap-gene-1.42, maker-scaffold5473-snap-gene-1.15, maker-scaffold5475-augustus-gene-0.25, maker-scaffold5477-augustus-gene-0.29, maker-scaffold5477-augustus-gene-0.30, maker-scaffold5477-augustus-gene-0.36, maker-scaffold5479-augustus-gene-0.5,
maker-scaffold548-augustus-gene-0.33, maker-scaffold548-snap-gene-0.37, maker-scaffold5481-augustus-gene-0.8, maker-scaffold5482-augustus-gene-0.31, maker-scaffold5482-augustus-gene-0.39, maker-scaffold5482-snap-gene-1.63, maker-scaffold5486-augustus-gene-2.44, maker-scaffold5489-snap-gene-0.30, maker-scaffold5493-augustus-gene-0.28, maker-scaffold5493-augustus-gene-0.31, maker-scaffold5493-augustus-gene-0.32, maker-scaffold5494-augustus-gene-1.28, maker-scaffold5498-augustus-gene-0.23, maker-scaffold5498-augustus-gene-0.25, maker-scaffold5498-augustus-gene-0.27, maker-scaffold5498-snap-gene-0.36, maker-scaffold5499-snap-gene-0.37, maker-scaffold55-augustus-gene-1.35, maker-scaffold55-augustus-gene-1.36, maker-scaffold55-snap-gene-0.22, maker-scaffold550-snap-gene-0.25, maker-scaffold550-snap-gene-0.27, maker-scaffold5501-snap-gene-0.11, maker-scaffold5503-augustus-gene-0.12, maker-scaffold5503-augustus-gene-0.13,
maker-scaffold5503-augustus-gene-0.14, maker-scaffold5505-augustus-gene-1.29, maker-scaffold5506-augustus-gene-0.37, maker-scaffold5506-augustus-gene-0.38, maker-scaffold5506-augustus-gene-0.40, maker-scaffold5513-augustus-gene-0.21, maker-scaffold5513-snap-gene-1.25, maker-scaffold5514-snap-gene-0.17, maker-scaffold552-snap-gene-0.43, maker-scaffold552-snap-gene-1.40, maker-scaffold5524-snap-gene-0.29, maker-scaffold5524-snap-gene-0.31, maker-scaffold5524-snap-gene-0.34, maker-scaffold5524-snap-gene-2.11, maker-scaffold5524-snap-gene-2.12, maker-scaffold5525-snap-gene-0.20, maker-scaffold553-augustus-gene-1.36, maker-scaffold553-augustus-gene-1.37, maker-scaffold553-augustus-gene-2.37, maker-scaffold553-snap-gene-1.39, maker-scaffold5530-snap-gene-1.34, maker-scaffold5534-snap-gene-1.44, maker-scaffold5539-snap-gene-0.36, maker-scaffold5539-snap-gene-0.39, maker-scaffold554-augustus-gene-0.26,
maker-scaffold554-augustus-gene-1.25, maker-scaffold554-augustus-gene-1.27, maker-scaffold554-snap-gene-0.35, maker-scaffold555-augustus-gene-1.42, maker-scaffold5550-augustus-gene-0.31, maker-scaffold5550-augustus-gene-0.32, maker-scaffold5550-augustus-gene-1.34, maker-scaffold5550-augustus-gene-1.36, maker-scaffold5550-augustus-gene-1.40, maker-scaffold5550-snap-gene-1.45, maker-scaffold5551-augustus-gene-0.32, maker-scaffold5551-augustus-gene-0.38, maker-scaffold5557-snap-gene-0.31, maker-scaffold556-augustus-gene-1.25, maker-scaffold5565-augustus-gene-0.32, maker-scaffold5565-augustus-gene-1.14, maker-scaffold5567-augustus-gene-0.35, maker-scaffold5567-augustus-gene-0.36, maker-scaffold5567-augustus-gene-1.50, maker-scaffold558-augustus-gene-0.23, maker-scaffold558-snap-gene-0.24, maker-scaffold5581-augustus-gene-0.18, maker-scaffold5595-augustus-gene-0.13, maker-scaffold5595-snap-gene-0.17, maker-scaffold560-augustus-gene-0.27,
maker-scaffold560-augustus-gene-0.30, maker-scaffold560-snap-gene-0.37, maker-scaffold5600-augustus-gene-1.42, maker-scaffold5609-augustus-gene-0.33, maker-scaffold561-augustus-gene-0.19, maker-scaffold561-augustus-gene-1.51, maker-scaffold561-snap-gene-1.57, maker-scaffold5610-snap-gene-0.33, maker-scaffold5613-augustus-gene-0.26, maker-scaffold5617-augustus-gene-0.39, maker-scaffold5617-augustus-gene-0.44, maker-scaffold562-augustus-gene-2.32, maker-scaffold562-snap-gene-2.35, maker-scaffold5621-augustus-gene-0.17, maker-scaffold5621-snap-gene-0.22, maker-scaffold5625-augustus-gene-0.35, maker-scaffold5629-snap-gene-0.11, maker-scaffold563-snap-gene-0.41, maker-scaffold5635-augustus-gene-0.32, maker-scaffold5638-augustus-gene-0.29, maker-scaffold5638-augustus-gene-0.30, maker-scaffold5638-augustus-gene-0.32, maker-scaffold5640-augustus-gene-0.28, maker-scaffold5640-snap-gene-0.33, maker-scaffold5643-snap-gene-0.27,
maker-scaffold5643-snap-gene-1.33, maker-scaffold5643-snap-gene-1.37, maker-scaffold5644-augustus-gene-0.30, maker-scaffold5644-augustus-gene-0.33, maker-scaffold5644-augustus-gene-0.35, maker-scaffold5644-snap-gene-0.40, maker-scaffold5652-augustus-gene-0.16, maker-scaffold5654-augustus-gene-0.39, maker-scaffold5654-augustus-gene-1.13, maker-scaffold5655-snap-gene-0.42, maker-scaffold5659-augustus-gene-0.35, maker-scaffold5659-augustus-gene-0.37, maker-scaffold5659-snap-gene-0.51, maker-scaffold566-snap-gene-0.35, maker-scaffold566-snap-gene-0.37, maker-scaffold5661-augustus-gene-0.6, maker-scaffold5661-snap-gene-0.9, maker-scaffold5668-augustus-gene-0.32, maker-scaffold5668-snap-gene-0.35, maker-scaffold5668-snap-gene-0.38, maker-scaffold5668-snap-gene-1.14, maker-scaffold5674-augustus-gene-0.35, maker-scaffold5674-augustus-gene-1.29, maker-scaffold5674-augustus-gene-1.30, maker-scaffold5674-snap-gene-0.37,
maker-scaffold5674-snap-gene-0.40, maker-scaffold5675-augustus-gene-1.13, maker-scaffold5675-augustus-gene-1.15, maker-scaffold5675-snap-gene-0.39, maker-scaffold5675-snap-gene-0.40, maker-scaffold568-augustus-gene-0.36, maker-scaffold568-augustus-gene-0.39, maker-scaffold568-snap-gene-0.52, maker-scaffold5681-snap-gene-0.34, maker-scaffold5681-snap-gene-0.36, maker-scaffold5682-snap-gene-0.54, maker-scaffold5693-snap-gene-0.13, maker-scaffold5694-snap-gene-0.14, maker-scaffold5695-augustus-gene-0.34, maker-scaffold5695-snap-gene-0.41, maker-scaffold5695-snap-gene-0.44, maker-scaffold570-augustus-gene-0.34, maker-scaffold5700-augustus-gene-0.17, maker-scaffold5700-augustus-gene-0.18, maker-scaffold5709-augustus-gene-0.31, maker-scaffold571-augustus-gene-0.19, maker-scaffold571-snap-gene-0.20, maker-scaffold5710-snap-gene-0.3, maker-scaffold5712-augustus-gene-2.30, maker-scaffold5712-snap-gene-2.42,
maker-scaffold5714-augustus-gene-1.23, maker-scaffold5716-augustus-gene-0.28, maker-scaffold5716-snap-gene-0.32, maker-scaffold5719-augustus-gene-0.40, maker-scaffold572-augustus-gene-1.39, maker-scaffold572-augustus-gene-2.26, maker-scaffold572-snap-gene-1.45, maker-scaffold573-augustus-gene-0.20, maker-scaffold573-augustus-gene-0.24, maker-scaffold5730-augustus-gene-1.28, maker-scaffold5731-augustus-gene-0.37, maker-scaffold5731-augustus-gene-0.38, maker-scaffold5731-augustus-gene-0.42, maker-scaffold5731-augustus-gene-0.43, maker-scaffold5731-snap-gene-0.44, maker-scaffold5733-augustus-gene-0.23, maker-scaffold5734-snap-gene-0.40, maker-scaffold574-snap-gene-0.27, maker-scaffold5740-augustus-gene-0.16, maker-scaffold5740-snap-gene-0.18, maker-scaffold5743-augustus-gene-0.11, maker-scaffold5744-augustus-gene-0.27, maker-scaffold5744-snap-gene-0.33, maker-scaffold5751-augustus-gene-0.35, maker-scaffold5751-augustus-gene-1.17,
maker-scaffold5751-snap-gene-1.26, maker-scaffold5753-augustus-gene-1.36, maker-scaffold5753-augustus-gene-1.40, maker-scaffold5753-snap-gene-1.44, maker-scaffold5754-augustus-gene-0.21, maker-scaffold5757-snap-gene-0.43, maker-scaffold5760-augustus-gene-0.22, maker-scaffold5761-augustus-gene-1.16, maker-scaffold5761-snap-gene-1.20, maker-scaffold5766-snap-gene-0.30, maker-scaffold5766-snap-gene-0.31, maker-scaffold5768-augustus-gene-1.29, maker-scaffold5769-augustus-gene-0.16, maker-scaffold5774-augustus-gene-0.20, maker-scaffold5780-snap-gene-1.77, maker-scaffold5780-snap-gene-1.78, maker-scaffold5782-augustus-gene-0.19, maker-scaffold5783-augustus-gene-0.44, maker-scaffold5784-snap-gene-0.32, maker-scaffold5789-snap-gene-0.33, maker-scaffold5789-snap-gene-0.40, maker-scaffold5803-augustus-gene-0.32, maker-scaffold5803-snap-gene-0.38, maker-scaffold5804-snap-gene-0.58, maker-scaffold5811-augustus-gene-0.15,
maker-scaffold5813-augustus-gene-0.18, maker-scaffold5813-augustus-gene-0.21, maker-scaffold5814-augustus-gene-0.20, maker-scaffold5814-augustus-gene-0.21, maker-scaffold5816-snap-gene-0.37, maker-scaffold582-augustus-gene-0.27, maker-scaffold582-augustus-gene-0.30, maker-scaffold582-augustus-gene-0.31, maker-scaffold582-snap-gene-0.35, maker-scaffold5820-augustus-gene-1.11, maker-scaffold5821-snap-gene-0.25, maker-scaffold5823-augustus-gene-0.13, maker-scaffold5823-snap-gene-0.20, maker-scaffold5827-snap-gene-0.14, maker-scaffold5830-augustus-gene-0.22, maker-scaffold5830-snap-gene-0.29, maker-scaffold5831-augustus-gene-0.33, maker-scaffold5831-augustus-gene-0.34, maker-scaffold5831-augustus-gene-0.36, maker-scaffold5832-snap-gene-0.22, maker-scaffold5841-augustus-gene-1.42, maker-scaffold5841-augustus-gene-2.37, maker-scaffold5841-augustus-gene-2.41, maker-scaffold5841-snap-gene-2.49, maker-scaffold585-augustus-gene-0.30,
maker-scaffold585-augustus-gene-1.42, maker-scaffold585-augustus-gene-1.45, maker-scaffold585-augustus-gene-1.52, maker-scaffold585-snap-gene-1.74, maker-scaffold5851-snap-gene-0.51, maker-scaffold5851-snap-gene-1.37, maker-scaffold5854-augustus-gene-0.40, maker-scaffold5856-augustus-gene-0.45, maker-scaffold5856-augustus-gene-0.47, maker-scaffold586-augustus-gene-0.29, maker-scaffold586-augustus-gene-0.30, maker-scaffold586-snap-gene-0.39, maker-scaffold5862-augustus-gene-0.29, maker-scaffold5866-augustus-gene-0.31, maker-scaffold5866-augustus-gene-0.34, maker-scaffold587-snap-gene-1.61, maker-scaffold5871-augustus-gene-0.38, maker-scaffold5876-augustus-gene-0.33, maker-scaffold5876-snap-gene-0.40, maker-scaffold5878-augustus-gene-0.25, maker-scaffold5878-augustus-gene-0.28, maker-scaffold588-augustus-gene-0.31, maker-scaffold588-snap-gene-0.35, maker-scaffold5884-augustus-gene-0.28, maker-scaffold5884-augustus-gene-1.41,
maker-scaffold5884-snap-gene-1.43, maker-scaffold5885-augustus-gene-0.14, maker-scaffold5889-augustus-gene-0.26, maker-scaffold5889-augustus-gene-0.30, maker-scaffold5889-augustus-gene-0.31, maker-scaffold5889-snap-gene-1.11, maker-scaffold5892-augustus-gene-0.18, maker-scaffold5893-snap-gene-0.16, maker-scaffold5896-augustus-gene-1.12, maker-scaffold5896-snap-gene-0.29, maker-scaffold5897-augustus-gene-0.31, maker-scaffold5897-augustus-gene-1.17, maker-scaffold59-augustus-gene-0.20, maker-scaffold590-snap-gene-0.45, maker-scaffold590-snap-gene-0.46, maker-scaffold591-augustus-gene-0.30, maker-scaffold591-snap-gene-0.36, maker-scaffold591-snap-gene-1.34, maker-scaffold5911-augustus-gene-0.26, maker-scaffold5911-snap-gene-0.28, maker-scaffold5912-augustus-gene-0.42, maker-scaffold5912-snap-gene-0.46, maker-scaffold5912-snap-gene-0.47, maker-scaffold5912-snap-gene-0.48, maker-scaffold5913-augustus-gene-0.33,
maker-scaffold5913-augustus-gene-2.35, maker-scaffold5913-snap-gene-0.35, maker-scaffold5913-snap-gene-0.38, maker-scaffold592-augustus-gene-1.34, maker-scaffold592-augustus-gene-1.36, maker-scaffold5922-snap-gene-0.19, maker-scaffold5925-augustus-gene-0.23, maker-scaffold5926-augustus-gene-0.34, maker-scaffold5926-snap-gene-1.62, maker-scaffold593-augustus-gene-0.19, maker-scaffold5931-snap-gene-0.31, maker-scaffold5935-snap-gene-0.24, maker-scaffold5960-augustus-gene-0.30, maker-scaffold5960-augustus-gene-0.36, maker-scaffold5967-augustus-gene-0.7, maker-scaffold5973-augustus-gene-0.24, maker-scaffold5973-augustus-gene-1.16, maker-scaffold5975-augustus-gene-0.43, maker-scaffold5975-snap-gene-0.55, maker-scaffold5975-snap-gene-0.60, maker-scaffold5976-augustus-gene-0.10, maker-scaffold598-snap-gene-0.43, maker-scaffold5985-snap-gene-0.40, maker-scaffold599-snap-gene-1.43, maker-scaffold5995-augustus-gene-1.34,
maker-scaffold5995-snap-gene-2.28, maker-scaffold6001-snap-gene-0.1, maker-scaffold6004-augustus-gene-0.48, maker-scaffold6004-snap-gene-1.63, maker-scaffold6009-snap-gene-0.21, maker-scaffold6015-augustus-gene-0.14, maker-scaffold6020-augustus-gene-1.23, maker-scaffold6023-snap-gene-0.46, maker-scaffold6024-augustus-gene-0.19, maker-scaffold6027-augustus-gene-0.17, maker-scaffold603-augustus-gene-0.37, maker-scaffold6031-augustus-gene-0.45, maker-scaffold6031-augustus-gene-0.55, maker-scaffold6031-snap-gene-0.69, maker-scaffold6031-snap-gene-0.70, maker-scaffold604-augustus-gene-1.27, maker-scaffold604-snap-gene-1.38, maker-scaffold6040-augustus-gene-0.29, maker-scaffold6040-augustus-gene-0.31, maker-scaffold6040-augustus-gene-1.32, maker-scaffold6041-snap-gene-0.18, maker-scaffold6042-augustus-gene-0.32, maker-scaffold6042-augustus-gene-0.40, maker-scaffold6042-augustus-gene-1.47, maker-scaffold6042-snap-gene-0.44,
maker-scaffold6042-snap-gene-0.46, maker-scaffold6042-snap-gene-0.48, maker-scaffold6042-snap-gene-0.51, maker-scaffold6042-snap-gene-1.67, maker-scaffold6047-snap-gene-1.19, maker-scaffold6048-augustus-gene-1.34, maker-scaffold6048-snap-gene-1.41, maker-scaffold6051-snap-gene-0.34, maker-scaffold6052-augustus-gene-0.41, maker-scaffold6052-snap-gene-0.46, maker-scaffold6057-augustus-gene-0.23, maker-scaffold6057-augustus-gene-1.45, maker-scaffold6062-augustus-gene-0.21, maker-scaffold6062-snap-gene-1.31, maker-scaffold6067-snap-gene-0.18, maker-scaffold6072-snap-gene-1.52, maker-scaffold6078-augustus-gene-1.39, maker-scaffold6078-augustus-gene-1.40, maker-scaffold6084-snap-gene-0.37, maker-scaffold6089-snap-gene-0.32, maker-scaffold609-augustus-gene-1.11, maker-scaffold609-snap-gene-0.30, maker-scaffold6094-snap-gene-0.29, maker-scaffold6095-augustus-gene-1.8, maker-scaffold6095-snap-gene-0.45,
maker-scaffold6096-augustus-gene-0.30, maker-scaffold6096-augustus-gene-0.33, maker-scaffold610-augustus-gene-0.42, maker-scaffold610-augustus-gene-1.41, maker-scaffold610-augustus-gene-1.43, maker-scaffold610-augustus-gene-2.54, maker-scaffold610-augustus-gene-2.60, maker-scaffold610-augustus-gene-3.37, maker-scaffold610-augustus-gene-3.42, maker-scaffold610-snap-gene-0.49, maker-scaffold610-snap-gene-0.51, maker-scaffold610-snap-gene-0.52, maker-scaffold610-snap-gene-1.54, maker-scaffold610-snap-gene-2.61, maker-scaffold610-snap-gene-3.55, maker-scaffold610-snap-gene-4.31, maker-scaffold6101-augustus-gene-0.15, maker-scaffold6101-augustus-gene-0.16, maker-scaffold611-augustus-gene-0.17, maker-scaffold6126-snap-gene-0.32, maker-scaffold6128-snap-gene-0.30, maker-scaffold613-augustus-gene-0.27, maker-scaffold613-snap-gene-0.41, maker-scaffold613-snap-gene-0.44, maker-scaffold613-snap-gene-1.31,
maker-scaffold6130-snap-gene-0.29, maker-scaffold6137-augustus-gene-0.24, maker-scaffold6137-snap-gene-0.32, maker-scaffold6139-augustus-gene-0.26, maker-scaffold6139-snap-gene-0.29, maker-scaffold6139-snap-gene-1.37, maker-scaffold614-augustus-gene-0.20, maker-scaffold6146-augustus-gene-0.26, maker-scaffold6146-snap-gene-0.30, maker-scaffold6146-snap-gene-0.31, maker-scaffold6153-augustus-gene-0.38, maker-scaffold6153-augustus-gene-0.39, maker-scaffold6153-augustus-gene-0.40, maker-scaffold6155-augustus-gene-0.24, maker-scaffold6158-augustus-gene-0.42, maker-scaffold616-augustus-gene-1.33, maker-scaffold616-snap-gene-0.42, maker-scaffold6160-snap-gene-0.31, maker-scaffold6162-augustus-gene-0.27, maker-scaffold6163-snap-gene-0.29, maker-scaffold6167-augustus-gene-1.23, maker-scaffold617-augustus-gene-0.25, maker-scaffold617-augustus-gene-0.26, maker-scaffold617-snap-gene-1.40, maker-scaffold6170-augustus-gene-0.35,
maker-scaffold6170-augustus-gene-1.20, maker-scaffold6175-augustus-gene-0.33, maker-scaffold6175-snap-gene-0.35, maker-scaffold6180-snap-gene-0.41, maker-scaffold6192-augustus-gene-0.30, maker-scaffold6192-augustus-gene-2.26, maker-scaffold6192-snap-gene-2.31, maker-scaffold6198-snap-gene-0.40, maker-scaffold62-augustus-gene-1.40, maker-scaffold62-snap-gene-0.46, maker-scaffold620-snap-gene-0.25, maker-scaffold620-snap-gene-1.15, maker-scaffold6201-augustus-gene-0.20, maker-scaffold6201-snap-gene-0.25, maker-scaffold6209-snap-gene-0.5, maker-scaffold6217-snap-gene-0.25, maker-scaffold6219-augustus-gene-0.30, maker-scaffold6221-augustus-gene-0.30, maker-scaffold6221-augustus-gene-0.31, maker-scaffold6229-augustus-gene-0.48, maker-scaffold6229-snap-gene-0.67, maker-scaffold6231-augustus-gene-0.31, maker-scaffold6231-snap-gene-0.35, maker-scaffold624-snap-gene-1.40, maker-scaffold6243-augustus-gene-0.37,
maker-scaffold6243-augustus-gene-0.43, maker-scaffold6245-augustus-gene-1.21, maker-scaffold6245-snap-gene-0.25, maker-scaffold6245-snap-gene-1.30, maker-scaffold6248-snap-gene-0.0, maker-scaffold6256-snap-gene-0.44, maker-scaffold6256-snap-gene-0.49, maker-scaffold6269-snap-gene-0.6, maker-scaffold628-augustus-gene-1.51, maker-scaffold6283-augustus-gene-0.22, maker-scaffold6283-augustus-gene-0.23, maker-scaffold6283-augustus-gene-0.24, maker-scaffold6285-augustus-gene-0.23, maker-scaffold6289-augustus-gene-0.38, maker-scaffold6289-snap-gene-0.46, maker-scaffold629-augustus-gene-2.32, maker-scaffold629-snap-gene-2.39, maker-scaffold629-snap-gene-3.30, maker-scaffold6292-augustus-gene-0.25, maker-scaffold6293-snap-gene-0.11, maker-scaffold630-augustus-gene-0.33, maker-scaffold630-augustus-gene-2.34, maker-scaffold630-augustus-gene-2.39, maker-scaffold630-snap-gene-1.38, maker-scaffold630-snap-gene-2.45,
maker-scaffold630-snap-gene-2.47, maker-scaffold630-snap-gene-3.44, maker-scaffold6309-augustus-gene-0.19, maker-scaffold6313-augustus-gene-0.28, maker-scaffold6313-snap-gene-1.24, maker-scaffold632-augustus-gene-0.43, maker-scaffold6322-snap-gene-0.7, maker-scaffold633-augustus-gene-0.28, maker-scaffold633-augustus-gene-0.32, maker-scaffold6332-snap-gene-0.14, maker-scaffold6334-augustus-gene-0.18, maker-scaffold6334-snap-gene-0.20, maker-scaffold6342-augustus-gene-0.33, maker-scaffold6345-augustus-gene-0.37, maker-scaffold6345-snap-gene-0.43, maker-scaffold6345-snap-gene-0.46, maker-scaffold6345-snap-gene-1.38, maker-scaffold6348-augustus-gene-0.2, maker-scaffold635-augustus-gene-0.39, maker-scaffold635-snap-gene-1.20, maker-scaffold6351-snap-gene-0.47, maker-scaffold6355-augustus-gene-0.5, maker-scaffold6359-augustus-gene-0.21, maker-scaffold6359-snap-gene-0.24, maker-scaffold636-augustus-gene-2.26,
maker-scaffold636-snap-gene-2.31, maker-scaffold6361-augustus-gene-0.30, maker-scaffold6362-augustus-gene-0.5, maker-scaffold6363-snap-gene-1.29, maker-scaffold6363-snap-gene-1.34, maker-scaffold6365-snap-gene-0.4, maker-scaffold6369-augustus-gene-1.26, maker-scaffold6372-augustus-gene-0.27, maker-scaffold6372-augustus-gene-0.28, maker-scaffold6379-snap-gene-0.10, maker-scaffold638-augustus-gene-1.32, maker-scaffold638-snap-gene-0.32, maker-scaffold6383-augustus-gene-1.40, maker-scaffold6383-augustus-gene-1.41, maker-scaffold6383-snap-gene-1.56, maker-scaffold6383-snap-gene-1.60, maker-scaffold6383-snap-gene-2.52, maker-scaffold6384-augustus-gene-0.30, maker-scaffold6397-snap-gene-0.12, maker-scaffold6398-augustus-gene-0.30, maker-scaffold6398-snap-gene-0.39, maker-scaffold640-augustus-gene-0.26, maker-scaffold640-snap-gene-0.28, maker-scaffold640-snap-gene-0.30, maker-scaffold640-snap-gene-1.24,
maker-scaffold6409-augustus-gene-0.34, maker-scaffold6417-augustus-gene-0.22, maker-scaffold6419-augustus-gene-0.27, maker-scaffold6421-snap-gene-0.46, maker-scaffold6425-snap-gene-1.40, maker-scaffold643-augustus-gene-0.34, maker-scaffold643-snap-gene-1.51, maker-scaffold6435-snap-gene-0.55, maker-scaffold6435-snap-gene-0.61, maker-scaffold6436-augustus-gene-0.20, maker-scaffold6436-snap-gene-0.23, maker-scaffold6439-snap-gene-1.60, maker-scaffold6440-augustus-gene-0.17, maker-scaffold6442-augustus-gene-0.48, maker-scaffold6443-snap-gene-0.26, maker-scaffold6444-snap-gene-0.23, maker-scaffold645-augustus-gene-0.32, maker-scaffold645-augustus-gene-0.34, maker-scaffold6459-augustus-gene-0.24, maker-scaffold6459-augustus-gene-0.27, maker-scaffold6461-augustus-gene-0.14, maker-scaffold6461-augustus-gene-0.15, maker-scaffold6462-augustus-gene-0.17, maker-scaffold6464-snap-gene-0.1, maker-scaffold6469-snap-gene-0.40,
maker-scaffold647-augustus-gene-2.38, maker-scaffold647-snap-gene-1.32, maker-scaffold6472-augustus-gene-2.11, maker-scaffold6472-snap-gene-0.34, maker-scaffold6476-augustus-gene-0.30, maker-scaffold6476-augustus-gene-0.33, maker-scaffold6476-snap-gene-0.37, maker-scaffold6482-augustus-gene-0.6, maker-scaffold6491-snap-gene-0.28, maker-scaffold6492-augustus-gene-0.50, maker-scaffold6492-augustus-gene-0.53, maker-scaffold651-augustus-gene-0.37, maker-scaffold6512-augustus-gene-0.26, maker-scaffold6512-snap-gene-0.30, maker-scaffold6518-augustus-gene-1.29, maker-scaffold6523-augustus-gene-0.35, maker-scaffold653-augustus-gene-0.30, maker-scaffold653-augustus-gene-1.13, maker-scaffold6533-augustus-gene-0.49, maker-scaffold6533-snap-gene-0.55, maker-scaffold6538-augustus-gene-0.18, maker-scaffold6542-augustus-gene-0.26, maker-scaffold6542-snap-gene-0.31, maker-scaffold6542-snap-gene-0.32, maker-scaffold6542-snap-gene-0.33,
maker-scaffold6549-augustus-gene-0.33, maker-scaffold6549-augustus-gene-0.38, maker-scaffold655-augustus-gene-0.28, maker-scaffold6552-snap-gene-0.41, maker-scaffold6554-snap-gene-0.11, maker-scaffold6556-augustus-gene-0.24, maker-scaffold6556-augustus-gene-0.26, maker-scaffold6561-snap-gene-0.23, maker-scaffold6571-augustus-gene-1.20, maker-scaffold6587-augustus-gene-0.11, maker-scaffold6599-augustus-gene-0.15, maker-scaffold661-augustus-gene-0.24, maker-scaffold661-augustus-gene-0.25, maker-scaffold661-snap-gene-1.55, maker-scaffold6628-snap-gene-0.16, maker-scaffold6631-augustus-gene-0.30, maker-scaffold6631-augustus-gene-0.32, maker-scaffold6638-snap-gene-0.34, maker-scaffold664-augustus-gene-1.35, maker-scaffold664-snap-gene-1.41, maker-scaffold664-snap-gene-2.31, maker-scaffold6641-augustus-gene-0.28, maker-scaffold6641-snap-gene-0.39, maker-scaffold6644-augustus-gene-0.10, maker-scaffold6645-snap-gene-0.25,
maker-scaffold6646-snap-gene-0.55, maker-scaffold6647-augustus-gene-0.51, maker-scaffold6657-snap-gene-0.37, maker-scaffold6666-augustus-gene-0.9, maker-scaffold6666-snap-gene-0.11, maker-scaffold6670-snap-gene-0.41, maker-scaffold6670-snap-gene-0.46, maker-scaffold6671-snap-gene-2.31, maker-scaffold6673-augustus-gene-0.26, maker-scaffold6676-snap-gene-0.27, maker-scaffold6683-augustus-gene-0.3, maker-scaffold6686-augustus-gene-0.14, maker-scaffold6690-snap-gene-0.20, maker-scaffold6702-snap-gene-0.20, maker-scaffold6707-augustus-gene-0.21, maker-scaffold6707-augustus-gene-1.20, maker-scaffold6709-snap-gene-0.18, maker-scaffold6717-augustus-gene-0.8, maker-scaffold6725-augustus-gene-0.12, maker-scaffold6736-augustus-gene-0.21, maker-scaffold6736-augustus-gene-1.27, maker-scaffold674-snap-gene-0.29, maker-scaffold6749-snap-gene-0.27, maker-scaffold675-augustus-gene-0.9, maker-scaffold6759-augustus-gene-0.26,
maker-scaffold676-augustus-gene-0.42, maker-scaffold6764-augustus-gene-0.13, maker-scaffold6774-augustus-gene-0.28, maker-scaffold6774-augustus-gene-0.30, maker-scaffold6774-augustus-gene-1.29, maker-scaffold6776-augustus-gene-0.22, maker-scaffold6777-snap-gene-0.50, maker-scaffold6788-augustus-gene-0.8, maker-scaffold6788-snap-gene-0.9, maker-scaffold6791-snap-gene-0.14, maker-scaffold6798-augustus-gene-0.7, maker-scaffold6799-snap-gene-0.33, maker-scaffold68-snap-gene-0.34, maker-scaffold6807-snap-gene-0.6, maker-scaffold6812-snap-gene-1.36, maker-scaffold6813-augustus-gene-0.10, maker-scaffold6816-snap-gene-0.30, maker-scaffold6817-snap-gene-0.20, maker-scaffold682-augustus-gene-0.37, maker-scaffold682-snap-gene-0.50, maker-scaffold682-snap-gene-0.55, maker-scaffold6823-augustus-gene-1.26, maker-scaffold6823-augustus-gene-1.29, maker-scaffold6829-augustus-gene-0.38, maker-scaffold6829-snap-gene-0.43,
maker-scaffold683-augustus-gene-0.47, maker-scaffold683-augustus-gene-0.52, maker-scaffold683-snap-gene-0.65, maker-scaffold6836-snap-gene-0.44, maker-scaffold6836-snap-gene-0.45, maker-scaffold6836-snap-gene-0.50, maker-scaffold6837-augustus-gene-0.24, maker-scaffold6847-augustus-gene-0.42, maker-scaffold6857-augustus-gene-0.27, maker-scaffold6857-snap-gene-0.35, maker-scaffold686-augustus-gene-0.46, maker-scaffold686-augustus-gene-0.49, maker-scaffold686-snap-gene-0.52, maker-scaffold686-snap-gene-0.61, maker-scaffold6860-snap-gene-0.33, maker-scaffold687-augustus-gene-0.9, maker-scaffold6874-augustus-gene-0.14, maker-scaffold6877-augustus-gene-0.12, maker-scaffold6877-snap-gene-0.17, maker-scaffold688-snap-gene-0.30, maker-scaffold6884-augustus-gene-0.39, maker-scaffold6884-snap-gene-0.47, maker-scaffold6890-augustus-gene-0.27, maker-scaffold6890-snap-gene-1.24, maker-scaffold6897-augustus-gene-0.43,
maker-scaffold6897-snap-gene-0.47, maker-scaffold69-augustus-gene-1.20, maker-scaffold6903-augustus-gene-0.9, maker-scaffold6909-snap-gene-1.10, maker-scaffold6915-snap-gene-0.47, maker-scaffold6918-snap-gene-0.29, maker-scaffold692-augustus-gene-0.35, maker-scaffold692-snap-gene-1.22, maker-scaffold6921-snap-gene-0.11, maker-scaffold6922-augustus-gene-0.28, maker-scaffold6943-snap-gene-0.27, maker-scaffold6947-snap-gene-0.49, maker-scaffold6950-augustus-gene-1.37, maker-scaffold6953-snap-gene-0.44, maker-scaffold696-augustus-gene-0.34, maker-scaffold6969-augustus-gene-0.35, maker-scaffold6969-snap-gene-0.39, maker-scaffold6973-augustus-gene-0.25, maker-scaffold6974-augustus-gene-0.15, maker-scaffold6976-augustus-gene-0.11, maker-scaffold6977-snap-gene-0.18, maker-scaffold698-augustus-gene-0.44, maker-scaffold698-augustus-gene-0.45, maker-scaffold698-augustus-gene-0.48, maker-scaffold698-snap-gene-0.55
